One subsystem of EMBL GEMs Cnuibacter physcomitrellae XA T, a genome-scale metabolic model of Cnuibacter physcomitrellae XA T: 14 reactions and 20 genes.
The model file names no subsystems; reactions are grouped by the subsystem or pathway that their identifiers have in BiGG, VMH, KEGG or MetaCyc, so a group may be only a fragment of its pathway.

- CoA + S Succinyldihydrolipoamide -> Succinyl-CoA + Dihydrolipoamide in the cytosol. Oxoglutarate dehydrogenase (dihydrolipoamide S-succinyltransferase) (EC 2.3.1.61), encoded by WP_085019612.1.
- ATP + CoA + Succinate <-> ADP + Phosphate + Succinyl-CoA in the cytosol. Succinyl-CoA synthetase (ADP-forming) (EC 6.2.1.5), encoded by WP_085018803.1 and WP_085018804.1.
- 2-Demethylmenaquinol 8 + Fumarate -> 2-Demethylmenaquinone 8 + Succinate in the cytosol. Fumarate reductase (EC 1.3.99.1), encoded by (WP_085019140.1 and WP_085020182.1 and WP_085020183.1 and WP_085020184.1) or (WP_085020182.1 and WP_085020183.1 and WP_085020184.1 and WP_085020185.1).
- Fumarate + H2O <-> L-Malate in the cytosol. Fumarase (EC 4.2.1.2), encoded by WP_085019878.1 or WP_085021072.1.
- L-Malate + NAD+ <-> H+ + NADH + Oxaloacetate in the cytosol. Malate dehydrogenase (EC 1.1.1.37), encoded by WP_085020444.1.
- Acetyl-CoA + H2O + Oxaloacetate -> Citrate + CoA + H+ in the cytosol. Citrate synthase (EC 2.3.3.3), encoded by WP_085017683.1 or WP_085018391.1 or WP_085019844.1 or WP_085020515.1.
- Citrate <-> Isocitrate in the cytosol. Aconitase (EC 4.2.1.3), encoded by WP_085019596.1.
- Isocitrate + NADP+ <-> 2-Oxoglutarate + CO2 + NADPH in the cytosol. Isocitrate dehydrogenase (NADP) (EC 1.1.1.42), encoded by WP_085018813.1.
- 2-Oxoglutarate + H+ -> CO2 + Succinic semialdehyde in the cytosol. 2 oxoglutarate decarboxylase (EC 4.1.1.71), encoded by WP_085019762.1.
- Citrate -> Acetate + Oxaloacetate in the cytosol. Citrate lyase (EC 4.1.3.6), encoded by WP_085020570.1.
- L-Malate + Ubiquinone-8 -> Oxaloacetate + Ubiquinol-8 in the cytosol. Malate dehydrogenase (ubiquinone 8 as acceptor), encoded by WP_085021519.1.
- L-Malate + Menaquinone 8 -> Menaquinol 8 + Oxaloacetate in the cytosol. Malate dehydrogenase (menaquinone 8 as acceptor), encoded by WP_085021519.1.
- Fumarate + Menaquinol 8 -> Menaquinone 8 + Succinate in the cytosol. Fumarate reductase, encoded by (WP_085019140.1 and WP_085020182.1 and WP_085020183.1 and WP_085020184.1) or (WP_085020182.1 and WP_085020183.1 and WP_085020184.1 and WP_085020185.1).
- FADH2 + Fumarate -> FAD + Succinate in the cytosol. Succinate dehydrogenase (EC 1.3.5.1), encoded by (WP_085019140.1 and WP_085020182.1 and WP_085020183.1 and WP_085020184.1) or (WP_085020182.1 and WP_085020183.1 and WP_085020184.1 and WP_085020185.1).

Subsystem: Citric Acid Cycle